Organism: Algoriphagus faecimaris. Proteins placed by automatic annotation (unreviewed entries).

Sub-pathway: L-tryptophan from chorismate
Step 2 of 5: anthranilate phosphoribosyltransferase (EC 2.4.2.18). Genes: trpD (SAMN04488104_1001165, A0A1G6MFR9)
  N-(5-phospho-beta-D-ribosyl)anthranilate + diphosphate = 5-phospho-alpha-D-ribose 1-diphosphate + anthranilate [RHEA:11768]
Step 3 of 5: phosphoribosylanthranilate isomerase (EC 5.3.1.24). Genes: trpF (SAMN04488104_1001163, A0A1G6MFI1)
  N-(5-phospho-beta-D-ribosyl)anthranilate = 1-(2-carboxyphenylamino)-1-deoxy-D-ribulose 5-phosphate [RHEA:21540]
Step 4 of 5: indole-3-glycerol-phosphate synthase (EC 4.1.1.48). Genes: trpC (SAMN04488104_1001164, A0A1G6MFH5)
  1-(2-carboxyphenylamino)-1-deoxy-D-ribulose 5-phosphate + H(+) = (1S,2R)-1-C-(indol-3-yl)glycerol 3-phosphate + CO2 + H2O [RHEA:23476]
Step 5 of 5: tryptophan synthase (EC 4.2.1.20). Genes: trpB (SAMN04488104_1001162, A0A1G6MFM3), trpA (SAMN04488104_1001161, A0A1G6MG35)
  (1S,2R)-1-C-(indol-3-yl)glycerol 3-phosphate + L-serine = D-glyceraldehyde 3-phosphate + L-tryptophan + H2O [RHEA:10532]

Pathway: L-tryptophan biosynthesis (amino-acid biosynthesis) in Algoriphagus faecimaris.
